Fatty acid biosynthesis in Pseudoalteromonas piscicida

Class: Lipid metabolism. Proteins placed by automatic annotation (unreviewed entries).

Member: enoyl-[acyl-carrier-protein] reductase (NADH) (EC 1.3.1.9); trans-2-enoyl-CoA reductase (NAD(+)) (EC 1.3.1.44). Genes: fabV (CEX98_09315, A0A2A5JRA8)
  a 2,3-saturated acyl-[ACP] + NAD(+) = a (2E)-enoyl-[ACP] + NADH + H(+) [RHEA:10240]
  a 2,3-saturated acyl-CoA + NAD(+) = a (2E)-enoyl-CoA + NADH + H(+) [RHEA:18177]
Member: beta-ketoacyl-[acyl-carrier-protein] synthase III (EC 2.3.1.180). Genes: fabH (CEX98_21630, A0A2A5JKD8)
  malonyl-[ACP] + acetyl-CoA + H(+) = 3-oxobutanoyl-[ACP] + CO2 + CoA [RHEA:12080]
Member: 3-hydroxyacyl-[acyl-carrier-protein] dehydratase (EC 4.2.1.59); trans-2-decenoyl-[acyl-carrier-protein] isomerase (EC 5.3.3.14). Genes: fabA (CEX98_07635, A0A2A5JS91)
  a (3R)-hydroxyacyl-[ACP] = a (2E)-enoyl-[ACP] + H2O [RHEA:13097]
  (3R)-hydroxydecanoyl-[ACP] = (2E)-decenoyl-[ACP] + H2O [RHEA:41860]
  (2E)-decenoyl-[ACP] = (3Z)-decenoyl-[ACP] [RHEA:23568]
Member: 3-oxoacyl-[acyl-carrier-protein] reductase (EC 1.1.1.100). Genes: fabG (CEX98_20230, A0A2A5JK88)
  a (3R)-hydroxyacyl-[ACP] + NADP(+) = a 3-oxoacyl-[ACP] + NADPH + H(+) [RHEA:17397]
Member: beta-ketoacyl-[acyl-carrier-protein] synthase I (EC 2.3.1.41). Genes: CEX98_02295 (A0A2A5JVH7)
  a fatty acyl-[ACP] + malonyl-[ACP] + H(+) = a 3-oxoacyl-[ACP] + holo-[ACP] + CO2 [RHEA:22836]
  (3Z)-decenoyl-[ACP] + malonyl-[ACP] + H(+) = 3-oxo-(5Z)-dodecenoyl-[ACP] + holo-[ACP] + CO2 [RHEA:54940]
Member: beta-ketoacyl-[acyl-carrier-protein] synthase I (EC 2.3.1.41); beta-ketoacyl-[acyl-carrier-protein] synthase II (EC 2.3.1.179). Genes: CEX98_20240 (A0A2A5JKA7)
  a fatty acyl-[ACP] + malonyl-[ACP] + H(+) = a 3-oxoacyl-[ACP] + holo-[ACP] + CO2 [RHEA:22836]
  (9Z)-hexadecenoyl-[ACP] + malonyl-[ACP] + H(+) = 3-oxo-(11Z)-octadecenoyl-[ACP] + holo-[ACP] + CO2 [RHEA:55040]
Other members. Genes: acpP (CEX98_20235, A0A0F4PNY8), CEX98_19050 (A0A2A5JL31), CEX98_03025 (A0A2A5JUU4), accB (CEX98_01430, A0A2A5JVP9), CEX98_01515 (A0A2A5JVW1), CEX98_00045 (A0A2A5JWH3)
